N-acetylneuraminate degradation in Macaca mulatta

Class: Amino-sugar metabolism. Proteins placed by automatic annotation (unreviewed entries).

Sub-pathway: D-fructose 6-phosphate from N-acetylneuraminate
Step 4 of 5: N-acetylglucosamine-6-phosphate deacetylase (EC 3.5.1.25). Genes: AMDHD2 (F6TFR5)
  N-acetyl-D-glucosamine 6-phosphate + H2O = D-glucosamine 6-phosphate + acetate [RHEA:22936]

Not placed at a step:
Member: N-acylglucosamine 2-epimerase (EC 5.1.3.8). Genes: RENBP (F6YUM9)
  an N-acyl-D-glucosamine = an N-acyl-D-mannosamine [RHEA:19033]
